Organism: Cupriavidus plantarum. Proteins placed by automatic annotation (unreviewed entries).

Sub-pathway: D-ribose 5-phosphate from D-ribulose 5-phosphate (non-oxidative stage)
Step 1 of 1: ribose-5-phosphate isomerase (EC 5.3.1.6). Genes: rpiA (C7419_101840, A0A316EYM7)
  aldehydo-D-ribose 5-phosphate = D-ribulose 5-phosphate [RHEA:14657]

Sub-pathway: D-glyceraldehyde 3-phosphate and beta-D-fructose 6-phosphate from D-ribose 5-phosphate and D-xylulose 5-phosphate (non-oxidative stage)
Step 2 of 3: transaldolase (EC 2.2.1.2). Genes: tal (C7419_101839, A0A316EW95)
  D-sedoheptulose 7-phosphate + D-glyceraldehyde 3-phosphate = D-erythrose 4-phosphate + beta-D-fructose 6-phosphate [RHEA:17053]

Sub-pathway: D-ribulose 5-phosphate from D-glucose 6-phosphate (oxidative stage)
Step 1 of 3: glucose-6-phosphate dehydrogenase (NADP(+)) (EC 1.1.1.49); glucose-6-phosphate dehydrogenase [NAD(P)(+)] (EC 1.1.1.363). Genes: zwf (C7419_10574, A0A316ENP5)
  D-glucose 6-phosphate + NADP(+) = 6-phospho-D-glucono-1,5-lactone + NADPH + H(+) [RHEA:15841]
Step 2 of 3: 6-phosphogluconolactonase (EC 3.1.1.31). Genes: pgl (C7419_10573, A0A316ELR9)
  6-phospho-D-glucono-1,5-lactone + H2O = 6-phospho-D-gluconate + H(+) [RHEA:12556]

Pathway: pentose phosphate pathway (carbohydrate degradation) in Cupriavidus plantarum.
